Cacnb1
Organism: Mus musculus (translated from human by orthology)
Identifier: Q8R3Z5
Protein name: Voltage-dependent L-type calcium channel subunit beta-1

Regulation collected from pathway and interaction resources:
Phosphorylation at Thr499 by Camk2d [PhosphoSite]